# Integrated stress response (ISR) signaling pathway - Fontisphaera persica
KEGG pathway fpes04156
Organism: Fontisphaera persica (Prokaryotes > Bacteria > Verrucomicrobiota > Fontisphaera)
Genes are placed on KEGG's reference pathway by orthology. The organism may not use every step.
Class: Cellular Processes > Cell growth and death

Genes
- htpG (NXS98_13070): molecular chaperone HtpG [K04079]
- NXS98_06055: tRNA-Ile [K14230]
- NXS98_06465: tRNA-Met [K14230]
- NXS98_14305: tRNA-Met [K14230]
- NXS98_16135: Hsp70 family protein [K04043]
- dnaK (NXS98_17570): molecular chaperone DnaK [K04043]
- groL (NXS98_17580): chaperonin GroEL [K04077; EC 5.6.1.7]
